Thiamine biosynthesis in Cryomorphaceae bacterium ECT2AJA-044

Genome GCA_017798125.1 (Bacteroidota); 2 of 11 orthologous groups present.

- ThiH, 2-iminoacetate synthase ThiH (COG1060; EC 4.1.99.19): HZ996_02130 (QTN37986.1, 374 aa), HZ996_06295 (QTN38774.1, 391 aa)
- ThiL, Thiamine monophosphate kinase (COG0611; EC 2.7.4.16): HZ996_04300 (QTN39999.1, 352 aa)
Not found in this genome: ThiC (COG0422), ThiD (COG0351), ThiS (COG2104), ThiE (COG0352), ThiI (COG0301), ThiG (COG2022), ThiM (COG2145), ThiN (COG1564), ThiR (COG1992)
